Organism: Pseudomonas pohangensis. Proteins placed by automatic annotation (unreviewed entries).

Sub-pathway: prephenate from chorismate
Step 1 of 1: chorismate mutase (EC 5.4.99.5); prephenate dehydratase (EC 4.2.1.51). Genes: SAMN05216296_2138 (A0A1H2G9I7)
  chorismate = prephenate [RHEA:13897]
  prephenate + H(+) = 3-phenylpyruvate + CO2 + H2O [RHEA:21648]

Pathway: prephenate biosynthesis (metabolic intermediate biosynthesis) in Pseudomonas pohangensis.
